Pyridoxine 5'-phosphate biosynthesis in Rotaria socialis

Class: Cofactor biosynthesis. Proteins placed by automatic annotation (unreviewed entries).

Sub-pathway: pyridoxine 5'-phosphate from D-erythrose 4-phosphate
Step 3 of 5: phosphoserine transaminase (EC 2.6.1.52). Genes: UJA718_LOCUS19452 (A0A820PN95)
  O-phospho-L-serine + 2-oxoglutarate = 3-phosphooxypyruvate + L-glutamate [RHEA:14329]
  4-(phosphooxy)-L-threonine + 2-oxoglutarate = (R)-3-hydroxy-2-oxo-4-phosphooxybutanoate + L-glutamate [RHEA:16573]
